Organism: Arabidopsis thaliana
Source: PlantRegMap
Method: promoter scan with the factor's binding motif, no further support

Genes with the motif in their promoter (395):
ACYB-2, AFP3, AGL44, AIG2L, AK-HSDH I, ALDH5F1, ALIS5, APPR6, ARL2, ARP8, ASB1, AT1G01240, AT1G01500, AT1G03030, AT1G04900, AT1G05030, AT1G05540, AT1G06148, AT1G06620, AT1G09500, AT1G09665, AT1G11990, AT1G12130, AT1G13570, AT1G18070,
AT1G19086, AT1G19320, AT1G20490, AT1G22270, AT1G27700, AT1G31950, AT1G32710, AT1G35430, AT1G44790, AT1G47350, AT1G48430, AT1G48440, AT1G48830, AT1G48840, AT1G50110, AT1G50220, AT1G50440, AT1G52430, AT1G52450, AT1G52680, AT1G56130, AT1G56242, AT1G56540, AT1G59910, AT1G59950,
AT1G61065, AT1G62870, AT1G64890, AT1G65150, AT1G65160, AT1G65170, AT1G67020, AT1G69252, AT1G70950, AT1G74490, AT1G74780, AT1G75620, AT1G76065, AT1G76994, AT1G77250, AT1G77290, AT1G77370, AT1G77655, AT1G77815, AT1G80980, AT1G80990, AT2G05160, AT2G14288, AT2G14800, AT2G14870,
AT2G16005, AT2G16200, AT2G18193, AT2G18780, AT2G18840, AT2G20480, AT2G21130, AT2G21640, AT2G22900, AT2G23110, AT2G24420, AT2G25830, AT2G29070, AT2G31985, AT2G34224, AT2G34230, AT2G34240, AT2G35840, AT2G36885, AT2G39240, AT2G39805, AT2G40910, AT2G41312, AT2G42975, AT2G43018,
AT2G44330, AT2G45290, AT2G45610, AT2G45990, AT2G46535, AT2G46930, AT2G47350, AT2G47780, AT2G48000, AT3G02270, AT3G03150, AT3G03160, AT3G03210, AT3G05130, AT3G05160, AT3G05500, AT3G06780, AT3G07250, AT3G09500, AT3G10415, AT3G11770, AT3G12010, AT3G12012, AT3G12840, AT3G14330,
AT3G14340, AT3G14870, AT3G15420, AT3G15430, AT3G15520, AT3G15860, AT3G17770, AT3G18350, AT3G20690, AT3G21781, AT3G24929, AT3G27416, AT3G27420, AT3G29636, AT3G32030, AT3G42148, AT3G43291, AT3G44704, AT3G44713, AT3G44755, AT3G47540, AT3G48390, AT3G49460, AT3G49550, AT3G51180,
AT3G52220, AT3G52230, AT3G53170, AT3G53390, AT3G54000, AT3G54360, AT3G55140, AT3G55900, AT3G55910, AT3G56010, AT3G56360, AT3G56370, AT3G57590, AT3G59020, AT3G60286, AT3G60340, AT3G60966, AT3G62140, AT4G01245, AT4G02425, AT4G02900, AT4G04078, AT4G05070, AT4G05071, AT4G07820,
AT4G07950, AT4G08230, AT4G11911, AT4G13050, AT4G14310, AT4G14315, AT4G16195, AT4G17453, AT4G17830, AT4G19110, AT4G19112, AT4G22240, AT4G24350, AT4G25386, AT4G25390, AT4G25580, AT4G25690, AT4G25692, AT4G28440, AT4G28940, AT4G29440, AT4G30030, AT4G30040, AT4G30872, AT4G32272,
AT4G33945, AT4G33970, AT4G36050, AT4G37220, AT4G38670, AT5G01075, AT5G01300, AT5G02730, AT5G04090, AT5G04610, AT5G07760, AT5G07860, AT5G07870, AT5G08110, AT5G08510, AT5G08570, AT5G09976, AT5G13940, AT5G14011, AT5G16090, AT5G16990, AT5G17650, AT5G18190, AT5G18200, AT5G22730,
AT5G24830, AT5G26200, AT5G27889, AT5G27890, AT5G28821, AT5G29210, AT5G33390, AT5G37910, AT5G37940, AT5G39240, AT5G40040, AT5G40860, AT5G41110, AT5G42290, AT5G42950, AT5G43830, AT5G44540, AT5G45472, AT5G46874, AT5G48610, AT5G48650, AT5G49435, AT5G53220, AT5G53380, AT5G54410,
AT5G55180, AT5G57310, AT5G61910, AT5G61920, AT5G62710, AT5G63380, AT5G64780, AT5G66120, AT5G66211, AT5G66770, AT5G66780, AT5G67200, ATG8E, ATGSTF13, ATI1, ATRAD17, ATSPO11-1, BCAT4, BGLU5, bHLH11, BIOF, BUB3.1, CHX20, CHX3, CKX3,
CLE13, CLPP5, CM2, COR413-PM1, Cpn60beta3, CPT, cPT4, CSLA10, CXE12, CYP709B2, CYP81D3, CYP97B3, DAR7, DDB2, DIN11, DRM2, DWF5, EB1B, ERF11, ERS, F3H, F8H, FAH1, FBS1, FRO3,
ftsh4, FY, GAE3, GFAT, GLYI8, GolS1, GRP7, GSTU20, HDA08, HOS1, HSFA2, HY2, IQD31, JAZ3, KINESIN-12B, LBD41, LEA7, LON4, LOS4, MAMI, MAX2, MBD11, MBD8, MES5, MIR168b,
MIR861, MIRO2, MOS11, MYB114, MYB122, MYB34, MYC2, NAC023, NACA2, NAMT1, NAP, NAP1;4, NHX3, NodGS, NOP10, OCT5, OVA4, PAO2, PAP18, PDH-E1 BETA, PDLP4, PEN2, PGL5, PGSIP3, PHB5,
PHS1, PIL6, PLAT1, PLL4, PnsB5, PP2-A6, PP2-B15, PRF3, PRN, PRP1, PRP40C, PSB27, RKD5, RKF3, RLP34, ROPGEF1, RPT1A, scpl16, scpl35, SCPL43, SCPL49, SCRL27, SDE3, SDG40, SESA5,
SPA1, SPL12, SR34b, SRF2, SUMO1, TET2, TOPP7, TRZ1, TXND9, U3B, UBP13, UGT85A3, UNE18, VIM4, VIM5, VSR3, VTI1B, WDR5a, WIN2, ZYP1a

Regulon: BIM2 targets
Transcription factor gene: AT1G69010
Family: bHLH
Product: BES1-interacting Myc-like protein 2
